Organism: Mangrovihabitans endophyticus. Proteins placed by automatic annotation (unreviewed entries).

Sub-pathway: CDP-diacylglycerol from sn-glycerol 3-phosphate
Step 3 of 3: phosphatidate cytidylyltransferase (EC 2.7.7.41). Genes: GCM10012284_24900 (A0A8J3C0D6)
  a 1,2-diacyl-sn-glycero-3-phosphate + CTP + H(+) = a CDP-1,2-diacyl-sn-glycerol + diphosphate [RHEA:16229]

Pathway: CDP-diacylglycerol biosynthesis (phospholipid metabolism) in Mangrovihabitans endophyticus.
